MapMan bin: Amino acid metabolism > degradation > branched-chain amino acid > branched-chain alpha-keto acid dehydrogenase complex > lipoamide acyltransferase component E2
Species: Oropetium thomaeum
Database: MapMan bin assignment (PLAZA 5.0)
Identifier: 4.2.7.2.2
Parent bin: Amino acid metabolism > degradation > branched-chain amino acid > branched-chain alpha-keto acid dehydrogenase complex

Genes assigned to this bin (1):
- Ot_Chr3_g22301
